Homologous recombination - Bos taurus (cow)
KEGG pathway bta03440
Organism: Bos taurus (cow) (Eukaryotes > Animals > Mammals > Artiodactyla)
Genes are placed on KEGG's reference pathway by orthology. The organism may not use every step.
Class: Genetic Information Processing > Replication and repair

Homologous recombination (HR) is essential for the accurate repair of DNA double-strand breaks (DSBs), potentially lethal lesions. HR takes place in the late S-G2 phase of the cell cycle and involves the generation of a single-stranded region of DNA, followed by strand invasion, formation of a Holliday junction, DNA synthesis using the intact strand as a template, branch migration and resolution. It is investigated that RecA/Rad51 family proteins play a central role. The breast cancer susceptibility protein Brca2 and the RecQ helicase BLM (Bloom syndrome mutated) are tumor suppressors that maintain genome integrity, at least in part, through HR.

## Interactions and regulation (reference wiring, genes placed by orthology)
  Key: -> activation, -| inhibition, => induced expression, =| repressed expression, --- binding, -+- dissociation, ..> indirect effect, -/- lost interaction, ... state change.
  ATM phosphorylates BRCA1
  BRCA1 --- BRIP1; BARD1; RBBP8; PALB2; ABRAXAS1
  BRCA1 is linked to BRCA2 and SEM1/101907965 [SHFM1] (relation type not given)
  RBBP8 --- MRE11
  BRIP1 --- TOPBP1
  BRCA2 --- SEM1/101907965 [SHFM1]
  PALB2 --- BRCA2
  RAD50 --- MRE11; RBBP8
  RAD50 is linked to NBN (relation type not given)
  BABAM1 --- BABAM2; BRCC3; ABRAXAS1
  BABAM1 is linked to UIMC1 (relation type not given)
  SYCP3 -| BRCA2

## Genes
  PNPT1 (508877): polyribonucleotide nucleotidyltransferase 1, mitochondrial [K00962; EC 2.7.7.8]
  CDK1 (281061): cyclin-dependent kinase 1 [K02087; EC 2.7.11.22, 2.7.11.23]
  CDK2 (519217): cyclin-dependent kinase 2 [K02206; EC 2.7.11.22]
  MCM5 (506970): DNA replication licensing factor MCM5 [K02209; EC 5.6.2.3]
  MCM7 (539924): DNA replication licensing factor MCM7 [K02210; EC 5.6.2.3]
  MCM4 (504367): DNA replication licensing factor MCM4 [K02212; EC 5.6.2.3]
  CHEK1 (513678): serine/threonine-protein kinase Chk1 [K02216; EC 2.7.11.1]
  POLD1 (281990): DNA polymerase delta catalytic subunit [K02327; EC 2.7.7.7]
  POLD2 (281991): DNA polymerase delta subunit 2 [K02328]
  MCM2 (510120): DNA replication licensing factor MCM2 [K02540; EC 5.6.2.3]
  MCM3 (281302): DNA replication licensing factor MCM3 [K02541; EC 5.6.2.3]
  MCM6 (517812): DNA replication licensing factor MCM6 [K02542; EC 5.6.2.3]
  RAD1 (518502): cell cycle checkpoint protein RAD1 [K02830; EC 3.1.11.2]
  SSBP1 (515765): single-stranded DNA binding protein 1 [K03111]
  TOP3A (527411): topoisomerase (DNA) III alpha [K03165; EC 5.6.2.1]
  TOP3B (537418): topoisomerase (DNA) III beta [K03165; EC 5.6.2.1]
  POLD3 (537616): DNA polymerase delta subunit 3 [K03504]
  POLD4 (617899): DNA polymerase delta subunit 4 [K03505]
  TP53 (281542): cellular tumor antigen p53 [K04451]
  RAD51 (514749): DNA repair protein RAD51 homolog 1 [K04482]
  ATM (526824): serine-protein kinase ATM [K04728; EC 2.7.11.1]
  ATR (504869): serine/threonine-protein kinase ATR isoform X1 [K06640; EC 2.7.11.1]
  CHEK2 (518897): serine/threonine-protein kinase Chk2 [K06641; EC 2.7.11.1]
  RAD17 (513600): cell cycle checkpoint protein RAD17 [K06662]
  RPA1 (504844): replication protein A 70 kDa DNA-binding subunit [K07466]
  MLH1 (533652): DNA mismatch repair protein Mlh1 [K08734]
  MSH6 (540526): DNA mismatch repair protein Msh6 [K08737]
  BRCA2 (507069): breast cancer type 2 susceptibility protein [K08775]
  MUS81 (528432): MUS81 endonuclease homolog (S. cerevisiae) [K08991; EC 3.1.22.-]
  SLX4 (512193): structure-specific endonuclease subunit SLX4 isoform X1 [K10484]
  UBE2N (541130): ubiquitin-conjugating enzyme E2 N [K10580; EC 2.3.2.23]
  HERC2 (535440): E3 ubiquitin-protein ligase HERC2 [K10595; EC 2.3.2.26]
  BRCA1 (353120): breast cancer type 1 susceptibility protein homolog [K10605; EC 2.3.2.27]
  RAD18 (514440): E3 ubiquitin-protein ligase RAD18 [K10627; EC 2.3.2.27]
  RNF8 (515933): E3 ubiquitin-protein ligase RNF8 [K10667; EC 2.3.2.27]
  BARD1 (530961): BRCA1-associated RING domain protein 1 [K10683]
  UBE2V2 (286803): ubiquitin-conjugating enzyme E2 variant 2 [K10704]
  UBE2V1 (617771): ubiquitin-conjugating enzyme E2 variant 1 [K10704]
  TOPBP1 (540574): DNA topoisomerase 2-binding protein 1 [K10728]
  RECQL4 (515472): ATP-dependent DNA helicase Q4 [K10730; EC 5.6.2.4]
  RPA2 (507912): replication protein A 32 kDa subunit [K10739]
  RPA3 (512754): replication protein A 14 kDa subunit [K10740]
  RPA4 (104971312): LOW QUALITY PROTEIN: replication protein A 30 kDa subunit [K10741]
  DNA2 (540969): DNA replication ATP-dependent helicase/nuclease DNA2 [K10742; EC 5.6.2.3, 3.1.-.-]
  EXO1 (506390): exonuclease 1 [K10746; EC 3.1.-.-]
  LIG1 (100124507): DNA ligase 1 [K10747; EC 6.5.1.1, 6.5.1.6, 6.5.1.7]
  MRE11 (525093): double-strand break repair protein MRE11 [K10865]
  RAD50 (788127): DNA repair protein RAD50 [K10866; EC 3.6.-.-]
  NBN (522943): nibrin [K10867]
  RAD51B (617007): RAD51 homolog B (S. cerevisiae) [K10869]
  RAD51C (540886): RAD51 homolog C (S. cerevisiae) [K10870]
  RAD51D (529507): RAD51 homolog D (S. cerevisiae) [K10871]
  RAD52 (512897): RAD52 homolog (S. cerevisiae) [K10873]
  RAD54L (100140639): RAD54-like (S. cerevisiae) [K10875; EC 5.6.2.-]
  RAD54B (533414): RAD54 homolog B (S. cerevisiae) [K10877; EC 5.6.2.-]
  XRCC2 (789410): X-ray repair complementing defective repair in Chinese hamster cells 2 [K10879]
  XRCC3 (768244): X-ray repair complementing defective repair in Chinese hamster cells 3 [K10880]
  101907965: 26S proteasome complex subunit SEM1 [K10881]
  SEM1 (767981): 26S proteasome complex subunit SEM1 [K10881]
  EME1 (100125299): crossover junction endonuclease EME1 [K10882; EC 3.1.22.-]
  FANCM (513626): Fanconi anemia group M protein [K10896]
  PALB2 (507620): partner and localizer of BRCA2 [K10897]
  WRN (505061): bifunctional 3'-5' exonuclease/ATP-dependent helicase WRN [K10900; EC 5.6.2.4]
  BLM (534148): Bloom syndrome, RecQ helicase-like [K10901; EC 5.6.2.4]
  RECQL5 (512590): ATP-dependent DNA helicase Q5 [K10902; EC 5.6.2.4]
  HUS1 (514142): checkpoint protein HUS1 [K10903]
  ATRIP (100125287): ATR-interacting protein [K10905]
  RMI1 (614063): recQ-mediated genome instability protein 1 [K10990]
  RAD9A (504647): cell cycle checkpoint control protein RAD9A [K10994; EC 3.1.11.2]
  RTEL1 (505721): regulator of telomere elongation helicase 1 [K11136; EC 5.6.2.3]
  H2AC19 (100297758): histone H2A type 2-A [K11251]
  H2AC17 (104968446): histone H2A type 1 [K11251]
  H2AC7 (104975683): histone H2A type 1 [K11251]
  H2AC4 (104975684): histone H2A type 1-B [K11251]
  H2AZ1 (287016): histone H2A.Z [K11251]
  H2AC6 (506900): histone H2A type 1-C [K11251]
  H2AC20 (513666): histone H2A type 2-C [K11251]
  H2AL1Q (523631): H2A.L variant histone 1Q [K11251]
  524176: histone H2A type 1 [K11251]
  524236: histone H2A type 1-B [K11251]
  H2AC8 (524808): histone H2A type 1-B [K11251]
  528006: Histone H2A-Bbd (H2A Barr body-deficient)-like [K11251]
  H2AC16 (529277): histone H2A type 1 [K11251]
  H2AX (531733): histone H2A.x [K11251]
  MACROH2A1 (532990): core histone macro-H2A.1 [K11251]
  MACROH2A2 (537167): core histone macro-H2A.2 [K11251]
  H2AC25 (538911): histone H2A type 3 [K11251]
  H2AC18 (541108): histone H2A type 2-A [K11251]
  H2AZ2 (613618): histone H2A.V [K11251]
  614881: histone H2A type 3 [K11251]
  H2AC15 (614970): histone H2A type 1-D [K11251]
  H2AC21 (614974): histone H2A type 2-B [K11251]
  H2AC11 (616611): histone H2A type 1 [K11251]
  H2AC12 (616634): histone H2A type 1-H [K11251]
  H2AC14 (616790): H2A clustered histone 14 [K11251]
  H2AL3 (617633): histone H2A-Bbd type 1 [K11251]
  H2AJ (618489): histone H2A.J [K11251]
  H2AC10 (618824): histone H2A type 1 [K11251]
  H2AC13 (783767): histone H2A type 1-J [K11251]
  H2AC1 (787441): histone H2A type 1-A [K11251]
  788724: histone H2A type 2-A [K11251]
  PDS5A (533206): sister chromatid cohesion protein PDS5 homolog A isoform X2 [K11267]
  PDS5B (533890): sister chromatid cohesion protein PDS5 homolog B isoform X1 [K11267]
  H1-6 (104975686): LOW QUALITY PROTEIN: histone H1t [K11275]
  H1-3 (509275): histone H1.3 [K11275]
  H1-10 (511901): histone H1.10 [K11275]
  H1-2 (513971): histone H1.2 [K11275]
  H1-12 (515957): H1.12 linker histone, cluster member [K11275]
  H1-5 (527304): histone H1.5 [K11275]
  H1-4 (617854): histone H1.4 [K11275]
  H1-0 (617975): histone H1.0 [K11275]
  H1-1 (618164): histone H1.1 [K11275]
  BRCC3 (519513): lys-63-specific deubiquitinase BRCC36 [K11864; EC 3.4.19.-]
  BABAM2 (614152): BRISC and BRCA1-A complex member 2 [K12173]
  SLX1A (510858): structure-specific endonuclease subunit SLX1 [K15078; EC 3.6.1.-]
  PIF1 (534330): ATP-dependent DNA helicase PIF1 [K15255; EC 5.6.2.3]
  GEN1 (785690): flap endonuclease GEN homolog 1 [K15338; EC 3.1.-.-]
  BRIP1 (783256): Fanconi anemia group J protein [K15362; EC 5.6.2.3]
  RMI2 (615553): recQ-mediated genome instability protein 2 [K15365]
  PIAS4 (534722): E3 SUMO-protein ligase PIAS4 [K16065; EC 2.3.2.27]
  SYCP3 (615896): synaptonemal complex protein 3 [K19528]
  RBBP8 (512977): DNA endonuclease RBBP8 [K20773; EC 3.1.-.-]
  ABRAXAS1 (504796): BRCA1-A complex subunit Abraxas 1 [K20774]
  UIMC1 (508607): BRCA1-A complex subunit RAP80 isoform 1 [K20775]
  BABAM1 (504517): BRISC and BRCA1-A complex member 1 [K20776]
  112445063: LOW QUALITY PROTEIN: E3 ubiquitin-protein ligase RNF168 [K20779; EC 2.3.2.31]
  RNF168 (613812): E3 ubiquitin-protein ligase RNF168 [K20779; EC 2.3.2.31]
  MDC1 (511168): mediator of DNA damage checkpoint protein 1 isoform X1 [K20780]
  TP53BP1 (509111): tumor suppressor p53-binding protein 1 [K20915]
  NSMCE2 (519974): E3 SUMO-protein ligase NSE2 [K22756; EC 2.3.2.-]
  FIGNL1 (538986): fidgetin-like protein 1 [K22766; EC 5.6.2.-]
  SMC5 (508938): structural maintenance of chromosomes protein 5 isoform X2 [K22803]
  SMC6 (510381): structural maintenance of chromosomes protein 6 [K22804]
  SPIDR (512910): DNA repair-scaffolding protein isoform X1 [K22806]
  NSMCE1 (534249): non-structural maintenance of chromosomes element 1 homolog [K22817; EC 2.3.2.27]
  NSMCE3 (617494): non-structural maintenance of chromosomes element 3 homolog [K22823]
  NSMCE4A (527312): non-structural maintenance of chromosomes element 4 homolog A [K22825]
  ZSWIM7 (514094): zinc finger SWIM domain-containing protein 7 [K25770]
  SWSAP1 (507152): ATPase SWSAP1 [K25771]
  SLF1 (520250): SMC5-SMC6 complex localization factor protein 1 [K26126]
  SLF2 (541239): SMC5-SMC6 complex localization factor protein 2 [K26127]

## References
  Maloisel L et al. DNA polymerase delta is preferentially recruited during homologous recombination to promote heteroduplex DNA extension. Mol Cell Biol 28:1373-82 (2008)
  Haruta-Takahashi N and Iwasaki H. [Recombination mediators] Japanese Seikagaku 79:449-53 (2007)
  Ouyang KJ et al. Homologous recombination and maintenance of genome integrity: Cancer and aging through the prism of human RecQ helicases. Mech Ageing Dev 129:425-40 (2008)
  Kawabata M et al. Role of recA/RAD51 family proteins in mammals. Acta Med Okayama 59:1-9 (2005)
  Prado F et al. Mitotic recombination in Saccharomyces cerevisiae. Curr Genet 42:185-98 (2003)
  Heyer WD et al. Rad54: the Swiss Army knife of homologous recombination? Nucleic Acids Res 34:4115-25 (2006)
  Michel B et al. Recombination proteins and rescue of arrested replication forks. DNA Repair (Amst) 6:967-80 (2007)
  Hanaoka F. [DNA Replication and Repair] (In Japanese) Yodosha (2004)
  Ohashi E and Ohmori H. [The cross talk of the DNA replication and repair in Escherichia coli.] ( In Japanese) Cell Technology 19:1449-53 (2000)
